Pyruvate metabolism in Leptotrichia massiliensis
Subsystem of 1852388.3 (emmamglass/ProbioticsAndWomensHealth), a genome-scale metabolic model of Leptotrichia massiliensis. It holds 9 reactions and 16 genes.
The model file names no subsystems; reactions are grouped by the subsystem or pathway that their identifiers have in BiGG, VMH, KEGG or MetaCyc, so a group may be only a fragment of its pathway.
Gene identifiers with a prefix, such as sca:SCA_1167, appear to be sequence matches in KEGG and can belong to other species.

reaction | equation | compartment | EC | gene rule | PMID
Glyoxalase Ii | (R)-S-Lactoylglutathione + H2O <=> GSH + D-Lactate + H+ | cytosol | 3.1.2.6 | sca:SCA_1167 or lhf:JCM16775_0018 or lte:JMUB4039_1643 or roc:HF520_14930 or haxi:HAALTHF_35130n | -
(R)-S-Lactoylglutathione methylglyoxal-lyase (isomerizing) | (R)-S-Lactoylglutathione <=> 2-Oxopropanal + GSH | cytosol | 4.4.1.5 | pbut:DTO10_22220 or lhg:JMUB5056_0083 or lhf:JCM16775_1885 | -
D-Lactate Dehydrogenase | NAD + D-Lactate <=> NADH + Pyruvate + H+ | cytosol | 1.1.1.28 | lhf:JCM16775_1579 | -
Pyruvate Formate Lyase | CoA + Pyruvate <=> Formate + Acetyl-CoA | cytosol | 2.3.1.54 | lhg:JMUB5056_1918 or lba:Lebu_1948 | -
'malic' enzyme | L-Malate + NAD <=> NADH + CO2 + Pyruvate | cytosol | 1.1.1.38, 1.1.1.39 | cac:CA_C1596 | -
NTP:pyruvate O2-phosphotransferase | NTP + Pyruvate <=> NDP + Phosphoenolpyruvate + H+ | cytosol | 2.7.1.40 | lhf:JCM16775_1427 | -
Phosphoenolpyruvate Carboxylase | H2O + CO2 + Phosphoenolpyruvate <=> Phosphate + Oxaloacetate + H+ | cytosol | 4.1.1.31 | lhf:JCM16775_2071 | -
Oxaloacetate Carboxy-Lyase (Pyruvate-Forming) | Oxaloacetate + H+ => CO2 + Pyruvate | cytosol | 1.1.1.38, 1.1.1.40, 4.1.1.112 | lte:JMUB4039_0041 | -
ATP:pyruvate, water phosphotransferase | H2O + ATP + Pyruvate => Phosphate + AMP + Phosphoenolpyruvate + 3 H+ | cytosol | 2.7.9.2 | cac:CA_C0801 | -

Genes: lhg:JMUB5056_1918, lba:Lebu_1948, sca:SCA_1167, lhf:JCM16775_0018, lte:JMUB4039_1643, roc:HF520_14930, haxi:HAALTHF_35130n, cac:CA_C1596, lhf:JCM16775_1427, pbut:DTO10_22220, lhg:JMUB5056_0083, lhf:JCM16775_1885, lhf:JCM16775_1579, lhf:JCM16775_2071, cac:CA_C0801, lte:JMUB4039_0041